A KEGG organism pathway
Organism: Blattabacterium cuenoti (Prokaryotes > Bacteria > Bacteroidota > Blattabacterium)
Genes are placed on KEGG's reference pathway by orthology. The organism may not use every step.

Genes
secDF (BPAA_539): bifunctional preprotein translocase subunit [K12257]
secG (BPAA_431): preprotein translocase subunit [K03075]
secY (BPAA_381): preprotein translocase subunit SecY [K03076]
yajC (BPAA_438): preprotein translocase, YajC subunit [K03210]
yidC (BPAA_416): inner membrane protein translocase component [K03217]
secA (BPAA_578): preprotein translocase subunit SecA [K03070; EC 7.4.2.8]
ftsY (BPAA_109): cell division protein FtsY [K03110]
ffh (BPAA_186): signal recognition particle protein [K03106; EC 3.6.5.4]
tatB (BPAA_036): Sec-independent protein translocase [K03116]
tatA (BPAA_540): Sec-independent-protein-translocase TatA/E [K03116]
tatC (BPAA_244): Sec-independent protein translocase TatC [K03118]

Name of this pathway: Bacterial secretion system - Blattabacterium cuenoti
KEGG pathway blp03070
Class: Environmental Information Processing > Membrane transport
